N-acetylneuraminate degradation in Levilactobacillus suantsaiihabitans

Class: Amino-sugar metabolism. Proteins placed by automatic annotation (unreviewed entries).

Sub-pathway: D-fructose 6-phosphate from N-acetylneuraminate
Step 5 of 5: glucosamine-6-phosphate deaminase (EC 3.5.99.6). Genes: nagB (EGT51_03480, A0A4Z0J9Y8)
  alpha-D-glucosamine 6-phosphate + H2O = beta-D-fructose 6-phosphate + NH4(+) [RHEA:12172]
